AMP biosynthesis via de novo pathway in Liquorilactobacillus mali KCTC 3596 = DSM 20444

Class: Purine metabolism. Proteins placed by automatic annotation (unreviewed entries).

Sub-pathway: AMP from IMP
Step 1 of 2: adenylosuccinate synthase (EC 6.3.4.4). Genes: purA (FD00_GL000990, A0A0R2DZX0)
  IMP + L-aspartate + GTP = N(6)-(1,2-dicarboxyethyl)-AMP + GDP + phosphate + 2 H(+) [RHEA:15753]
Step 2 of 2: adenylosuccinate lyase (EC 4.3.2.2). Genes: FD00_GL000074 (A0A0R2E7G8)
  N(6)-(1,2-dicarboxyethyl)-AMP = fumarate + AMP [RHEA:16853]
  (2S)-2-[5-amino-1-(5-phospho-beta-D-ribosyl)imidazole-4-carboxamido]succinate = 5-amino-1-(5-phospho-beta-D-ribosyl)imidazole-4-carboxamide + fumarate [RHEA:23920]
